Organism: Mus musculus (translated from human by orthology)

Regulation collected from pathway and interaction resources:
Lyn (Tyrosine-protein kinase Lyn) activates [this gene product] [HPRD, HPRD-phos, KEGG, NetPath, NetworKIN, PhosphoNetworks, PhosphoPoint, PhosphoSite, REACH, Reactome, SIGNOR, SPIKE, Wang, iPTMnet, phosphoELM; PMID 9531288, 17570479, 8183901, 8193541, 10748115, 1506682]
Syk (Tyrosine-protein kinase SYK) activates [this gene product] [HPRD, NetPath, PhosphoPoint, REACH, RLIMS-P, SPIKE, Sparser, Wang, iPTMnet; PMID 7500027, 7538118, 20940318, 30465710, 12453414]
Fyn (Tyrosine-protein kinase Fyn) activates [this gene product] [HPRD, HPRD-phos, NetPath, NetworKIN, PhosphoNetworks, PhosphoPoint, PhosphoSite, Reactome, SIGNOR, SPIKE, Wang, iPTMnet, phosphoELM; PMID 9531288, 17570479, 8183901, 1506682]
Blk (Tyrosine-protein kinase Blk) acts on [this gene product] [HPRD, NetPath, PhosphoPoint, Reactome, Wang, iPTMnet; PMID 7592958, 1506682]
Fn1 (Fibronectin) acts on [this gene product] [CellTalkDB, EMBRACE, Fantom5, SPIKE, STRING, iTALK; PMID 32196115, 18243143]
Lck (Proto-oncogene tyrosine-protein kinase LCK) activates [this gene product] [HPRD, NetPath, PhosphoPoint, SPIKE, Wang; PMID 10748115, 8077654]
Btla acts on [this gene product] [CellTalkDB, Fantom5, NetPath, Ramilowski2015, STRING, connectomeDB2020, iTALK; PMID 19155498]
Pax5 (Paired box protein Pax-5) activates [this gene product] [SPIKE; PMID 15676205]
Ptpn6 (Tyrosine-protein phosphatase non-receptor type 6) inhibits [this gene product] [HPRD, NetPath, SPIKE, Wang; PMID 7539038]
Sh2b1 (SH2B adapter protein 1) inhibits [this gene product] [SIGNOR; PMID 32323266]
Signalling regulators without a cited paper, each inhibits [this gene product]: Ibtk, Sh3bp5 [Wang]
Signalling regulators without a cited paper, each activates [this gene product]: Ptprc [Wang]
Pax5 (Paired box protein Pax-5) induces transcription of [this gene product] [ARACNe-GTEx, ENCODE-distal, ExTRI, GEREDB, TRRUST, DoRothEA confidence A; PMID 10435576, 11779502, 12446773, 12612069, 14500810, 15361869, 18641300, 19616560, 8804314, 9545244, 9743352]
Ets1 (Protein C-ets-1) induces transcription of [this gene product] [ENCODE-distal, ExTRI, NTNU.Curated; PMID 1409581, 14500810, 19616560]
Tcf3 induces transcription of [this gene product] [ExTRI, GOA; PMID 11994467, 12446773, 15361869]
Runx1 induces transcription of [this gene product] [ExTRI, Pavlidis2021; PMID 15361869, 20385820]
Chd4 (ATP-dependent chromatin remodeler CHD4) represses transcription of [this gene product] [SIGNOR, TRRUST; PMID 23071088]
Gabpa (GA-binding protein alpha chain) induces transcription of [this gene product] [ENCODE-distal, ExTRI, TFactS; PMID 14500810]
Preb (Guanine nucleotide-exchange factor SEC12) regulates transcription of [this gene product] [PAZAR; PMID 11994467]
Runx3 induces transcription of [this gene product] [ExTRI, NTNU.Curated; PMID 9862705]
Smad3 (SMAD family member 3) induces transcription of [this gene product] [ExTRI, NTNU.Curated; PMID 11385614]
Smad4 (SMAD family member 4) induces transcription of [this gene product] [ExTRI, NTNU.Curated; PMID 11385614]
Phosphorylation at Tyr176 by Lyn [HPRD, KEA, PhosphoNetworks; PMID 17570479, 9531288]
Phosphorylation at Tyr182 by Lyn [HPRD, KEA, PhosphoNetworks, PhosphoSite, Reactome, SIGNOR, phosphoELM; PMID 9531288]; Fyn [PhosphoNetworks, PhosphoSite, Reactome]
Phosphorylation at Tyr193 by Fyn [HPRD, KEA, PhosphoNetworks, PhosphoSite, Reactome, SIGNOR, phosphoELM; PMID 9531288, 17570479]
Phosphorylation at Ser197 by Syk [PhosphoSite]
Binding partners, no direction known: Bcl2l2 [HuRI, IntAct; PMID 32296183]; Blnk [HINT, HPRD, NetPath, SPIKE, Wang; PMID 11449366, 11909947]; Cd19 [HPRD, NetPath; PMID 9120258, 19155498]; Cd5 [HPRD, NetPath, Wang; PMID 7512031]; [this gene product] [HPRD, NetPath; PMID 1881434, 10933390, 11449366, 1506682, 19155498, 7512031, 8183901, 8765045]; Cd79b [BioGRID, HINT, HPRD, NetPath, SPIKE, Wang; PMID 9531288, 35981028, 35981043, 1591006, 8656670, 10933390, 1506682, 19155498, 7512031]; Hcls1 [HPRD, SPIKE; PMID 7927516, 16713569]; Ighm [HINT, HPRD, SPIKE; PMID 35981028, 35981043, 9561918, 16713569]; Shc1 [NetPath, Wang; PMID 8765045]

Target: Cd79a
Identifier: P11911
Protein name: B-cell antigen receptor complex-associated protein alpha chain